Biosynthesis of siderophore group nonribosomal peptides in Ruegeria sp. (strain TM1040)
Subsystem of Path2Models BMID000000140659, a genome-scale metabolic model of Ruegeria sp. (strain TM1040). It holds 1 reaction and 1 gene.
The model assigns no subsystems; reactions are grouped by the KEGG pathway of their KEGG reaction, so a group may be only a fragment of its pathway. Arrows are two-way because the pipeline did not curate directions.

reaction | equation | compartment | EC | gene rule | PMID
MNXR9228_i: isochorismate pyruvate-lyase (salicylate-forming) | pyruvate + salicylate <-> isochorismate(2-) | intracellular | 4.2.99.21 | TM1040_2357 | -